Pantothenate/CoA biosynthesis in Anabaena cylindrica PCC 7122

Genome GCF_000317695.1 (Cyanobacteriota); 8 of 13 orthologous groups present.

- PanB, Ketopantoate hydroxymethyltransferase (COG0413; EC 2.1.2.11): ANACY_RS00140 (WP_015212299.1, 256 aa)
  (6R)-5,10-methylene-5,6,7,8-tetrahydrofolate + 3-methyl-2-oxobutanoate + H2O = 2-dehydropantoate + (6S)-5,6,7,8-tetrahydrofolate
- PanE, Ketopantoate reductase (COG1893; EC 1.1.1.169): ANACY_RS11230 (WP_015214361.1, 316 aa), ANACY_RS27645 (WP_015217543.1, 327 aa)
  (R)-pantoate + NADP(+) = 2-dehydropantoate + NADPH + H(+)
- PanD, Aspartate 1-decarboxylase (COG0853; EC 4.1.1.11): ANACY_RS07495 (WP_015213674.1, 127 aa)
  L-aspartate + H(+) = beta-alanine + CO2
- GadA, Aspartate 1-decarboxylase (COG0076; EC 4.1.1.11): ANACY_RS26820 (WP_015217379.1, 460 aa)
  L-aspartate + H(+) = beta-alanine + CO2
- PanC, Pantothenate synthetase (pantoate--beta-alanine ligase, AMP-forming) (COG0414; EC 6.3.2.1): ANACY_RS00795 (WP_015212428.1, 547 aa)
  (R)-pantoate + beta-alanine + ATP = (R)-pantothenate + AMP + diphosphate + H(+)
- CoaBC, Phosphopantothenoylcysteine synthetase (COG0452; EC 4.1.1.36;EC 6.3.2.5): ANACY_RS01780 (WP_015212620.1, 404 aa)
  N-[(R)-4-phosphopantothenoyl]-L-cysteine + H(+) = (R)-4'-phosphopantetheine + CO2; (R)-4'-phosphopantothenate + L-cysteine + CTP = N-[(R)-4-phosphopantothenoyl]-L-cysteine + CMP + diphosphate + H(+)
- CoaD, Phosphopantetheine adenylyltransferase (COG0669; EC 2.7.7.3): ANACY_RS07705 (WP_015213715.1, 184 aa)
  (R)-4'-phosphopantetheine + ATP + H(+) = 3'-dephospho-CoA + diphosphate
- CoaE, Dephospho-CoA kinase (COG0237; EC 2.7.1.24): ANACY_RS26075 (WP_015217232.1, 200 aa)
  3'-dephospho-CoA + ATP = ADP + CoA + H(+)
Not found in this genome: aPPS (COG1701), CoaA (COG1072), PanK (COG5146), PoK (COG1829), CAB4 (COG1019)
